Pathway: Sulfur metabolism - Monodelphis domestica (gray short-tailed opossum)
KEGG pathway mdo00920
Organism: Monodelphis domestica (gray short-tailed opossum) (Eukaryotes > Animals > Mammals > Didelphimorphia)
Projected from a reference pathway through KEGG orthologs, so not all of it need apply to this organism.
Class: Metabolism > Energy metabolism

Sulfur is an essential element for life and the metabolism of organic sulfur compounds plays an important role in the global sulfur cycle. Sulfur occurs in various oxidation states ranging from +6 in sulfate to -2 in sulfide (H2S). Sulfate reduction can occur in both an energy consuming assimilatory pathway and an energy producing dissimilatory pathway. The assimilatory pathway, which is found in a wide range of organisms, produces reduced sulfur compounds for the biosynthesis of S-containing amino acids and does not lead to direct excretion of sulfide. In the dissimilatory pathway, which is restricted to obligatory anaerobic bacterial and archaeal lineages, sulfate (or sulfur) is the terminal electron acceptor of the respiratory chain producing large quantities of inorganic sulfide. Both pathways start from the activation of sulfate by reaction with ATP to form adenylyl sulfate (APS). In the assimilatory pathway APS is converted to 3'-phosphoadenylyl sulfate (PAPS) and then reduced to sulfite, and sulfite is further reduced to sulfide by the assimilatory sulfite reductase. In the dissimilatory pathway APS is directly reduced to sulfite, and sulfite is further reduced to sulfide by the dissimilatory sulfite reductase. The capacity for oxidation of sulfur is quite widespread among bacteria and archaea, comprising phototrophs and chemolithoautotrophs. The SOX (sulfur-oxidation) system is a well-known sulfur oxidation pathway and is found in both photosynthetic and non-photosynthetic sulfur-oxidizing bacteria. Green sulfur bacteria and purple sulfur bacteria carry out anoxygenic photosynthesis with reduced sulfur compounds such as sulfide and elemental sulfur, as well as thiosulfate (in some species with the SOX system), as the electron donor for photoautotrophic growth. In some chemolithoautotrophic sulfur oxidizers (such as Thiobacillus denitrificans), it has been suggested that dissimilatory sulfur reduction enzymes operate in the reverse direction, forming a sulfur oxidation pathway from sulfite to APS and then to sulfate.

Reactions:
* Sulfate <=> Adenylyl sulfate. ATP + Sulfate <=> Diphosphate + Adenylyl sulfate (R00529, EC 2.7.7.4). Catalysed by 3'-phosphoadenosine 5'-phosphosulfate synthase: PAPSS2 (100022288), PAPSS1 (100012218).
* Adenylyl sulfate => 3'-Phosphoadenylyl sulfate. ATP + Adenylyl sulfate <=> ADP + 3'-Phosphoadenylyl sulfate (R00509, EC 2.7.1.25). Catalysed by 3'-phosphoadenosine 5'-phosphosulfate synthase: PAPSS2, PAPSS1.
* 3'-Phosphoadenylyl sulfate => Adenylyl sulfate. 3'-Phosphoadenylyl sulfate + H2O <=> Adenylyl sulfate + Orthophosphate (R00508, EC 3.1.3.7). Catalysed by 3'(2'), 5'-bisphosphate nucleotidase: BPNT1 (100017763); Golgi-resident PAP phosphatase: BPNT2 (100022402), 100024961.
* Hydrogen sulfide => S-Sulfanylglutathione. Hydrogen sulfide + Glutathione + Quinone <=> S-Sulfanylglutathione + Hydroquinone (R11929, EC 1.8.5.8). Catalysed by eukaryotic sulfide quinone oxidoreductase: SQOR (100013567).
* Methanethiol => Hydrogen sulfide. Methanethiol + Oxygen + H2O <=> Hydrogen sulfide + Formaldehyde + Hydrogen peroxide (R01851, EC 1.8.3.4). Catalysed by methanethiol oxidase: SELENBP1 (100018267).
* Thiosulfate => Sulfite. Thiosulfate + Cyanide ion <=> Sulfite + Thiocyanate (R01931, EC 2.8.1.1). Catalysed by thiosulfate/3-mercaptopyruvate sulfurtransferase: MPST (100025247), TST (100025213).
